L-proline biosynthesis in Methylobacter tundripaludum SV96

Class: Amino-acid biosynthesis. Proteins placed by automatic annotation (unreviewed entries).

Sub-pathway: L-glutamate 5-semialdehyde from L-glutamate
Step 1 of 2: glutamate 5-kinase (EC 2.7.2.11). Genes: proB (Mettu_1693, G3IVD5)
  L-glutamate + ATP = L-glutamyl 5-phosphate + ADP [RHEA:14877]
Step 2 of 2: glutamate-5-semialdehyde dehydrogenase (EC 1.2.1.41). Genes: proA (Mettu_1021, G3IS08)
  L-glutamate 5-semialdehyde + phosphate + NADP(+) = L-glutamyl 5-phosphate + NADPH + H(+) [RHEA:19541]

Sub-pathway: L-proline from L-glutamate 5-semialdehyde
Step 1 of 1: pyrroline-5-carboxylate reductase (EC 1.5.1.2). Genes: proC (Mettu_1589, G3IUP2)
  L-proline + NAD(+) = (S)-1-pyrroline-5-carboxylate + NADH + 2 H(+) [RHEA:14105]
  L-proline + NADP(+) = (S)-1-pyrroline-5-carboxylate + NADPH + 2 H(+) [RHEA:14109]
